A KEGG organism pathway
Organism: Ochrobactrum sp. MT180101 (Prokaryotes > Bacteria > Alphaproteobacteria > Ochrobactrum)
The steps and any description are KEGG's general ones. This genome's genes are matched to them by orthology.

[Interactions and regulation (reference wiring, genes placed by orthology)]
* fliN inhibits HGK82_08595 [cheY] by dephosphorylation.
* HGK82_08595 [cheY] acts indirectly on the complex of fliN + HGK82_14275 [fliM] + fliG.
* The complex of fliN + HGK82_14275 [fliM] + fliG acts indirectly on the complex of motA + HGK82_14180 [motB].
* D-Ribose activates HGK82_00510 [rbsB] group (HGK82_00510 [rbsB], HGK82_15640 [rbsB], HGK82_18485 [rbsB], HGK82_19210 [rbsB], HGK82_19530 [rbsB], HGK82_22000 [rbsB], HGK82_24710 [rbsB]).
* Dipeptide activates HGK82_08540 [dppA]/HGK82_15150 [dppA].

[Genes]
* HGK82_00510: substrate-binding domain-containing protein [K10439]
* HGK82_15640: sugar ABC transporter substrate-binding protein [K10439]
* HGK82_18485: substrate-binding domain-containing protein [K10439]
* HGK82_19210: ABC transporter substrate-binding protein [K10439]
* HGK82_19530: substrate-binding domain-containing protein [K10439]
* HGK82_22000: ABC transporter substrate-binding protein [K10439]
* HGK82_24710: substrate-binding domain-containing protein [K10439]
* HGK82_08540: ABC transporter substrate-binding protein [K12368]
* HGK82_15150: ABC transporter substrate-binding protein [K12368]
* HGK82_08595: response regulator [K03413]
* HGK82_24675: chemotaxis protein CheB [K03412; EC 3.1.1.61, 3.5.1.44]
* HGK82_24680: protein-glutamate O-methyltransferase CheR [K00575; EC 2.1.1.80]
* fliG (HGK82_14290): flagellar motor switch protein FliG [K02410]
* HGK82_14275: flagellar motor switch protein FliM [K02416]
* fliN (HGK82_14285): flagellar motor switch protein FliN [K02417]
* motA (HGK82_14270): flagellar motor stator protein MotA [K02556]
* HGK82_14180: MotB family protein [K02557]

Name of this pathway: Bacterial chemotaxis - Ochrobactrum sp. MT180101
KEGG pathway ocr02030
Class: Cellular Processes > Cell motility
